A KEGG organism pathway
Organism: Ruminococcus champanellensis (Prokaryotes > Bacteria > Clostridia > Ruminococcus)
Derived from the reference map by orthology, which does not show that the pathway is active here.
Only part of this genome's gene assignments is listed here.

[Reactions]
  Dhurrin => (S)-4-Hydroxymandelonitrile. Dhurrin + H2O <=> (S)-4-Hydroxymandelonitrile + beta-D-Glucose (R10035, EC 3.2.1.21). Catalysed by beta-glucosidase: RUM_19200; beta-glucosidase: RUM_10120.
  Glycine <=> L-Serine. 5,10-Methylenetetrahydrofolate + Glycine + H2O <=> Tetrahydrofolate + L-Serine (R00945, EC 2.1.2.1). Catalysed by glycine hydroxymethyltransferase: RUM_00310.
  Prunasin => Mandelonitrile. Prunasin + H2O <=> Mandelonitrile + D-Glucose (R02558, EC 3.2.1.21). Catalysed by beta-glucosidase: RUM_19200; beta-glucosidase: RUM_10120.
  Amygdalin => Prunasin. Prunasin + D-Glucose <=> Amygdalin + H2O (R02985, EC 3.2.1.21). Catalysed by beta-glucosidase: RUM_19200; beta-glucosidase: RUM_10120.
  Lotaustralin => (2R)-2-Hydroxy-2-methylbutanenitrile. Lotaustralin + H2O <=> (2R)-2-Hydroxy-2-methylbutanenitrile + beta-D-Glucose (R10039, EC 3.2.1.21). Catalysed by beta-glucosidase: RUM_19200; beta-glucosidase: RUM_10120.
  Linamarin => Acetone cyanohydrin. Linamarin + H2O <=> Acetone cyanohydrin + beta-D-Glucose (R10040, EC 3.2.1.21). Catalysed by beta-glucosidase: RUM_19200; beta-glucosidase: RUM_10120.

Name of this pathway: Cyanoamino acid metabolism - Ruminococcus champanellensis
KEGG pathway rch00460
Class: Metabolism > Metabolism of other amino acids
